# Other types of O-glycan biosynthesis - Pyricularia pennisetigena
KEGG pathway ppei00514
Organism: Pyricularia pennisetigena (Eukaryotes > Fungi > Ascomycetes > Sordariomycetes)
Projected from a reference pathway through KEGG orthologs, so not all of it need apply to this organism.
Class: Metabolism > Glycan biosynthesis and metabolism

O-linked glycosylation is the attachment of monosaccharides to the hydroxyl groups of amino acids, mostly serine and threonine, and is found in eukaryotes, archaea and bacteria. O-glycans exhibit diverse types of modifications where the innermost monosaccharide is N-acetylgalactosamine (map00512), mannose in mammals (map00515), and others (this map) including N-acetylglucosamine, fucose, glucose, galactose, mannose in yeast and arabinose in plants.

Reactions:
  Dolichyl phosphate D-mannose + [Protein]-L-serine <=> Dolichyl phosphate + G13027 (R07620, EC 2.4.1.109). Catalysed by dolichyl-phosphate-mannose-protein mannosyltransferase: PpBr36_00213, PpBr36_01827, PpBr36_09353.
  GDP-D-mannose + G13027 <=> GDP + G10737 (R09300, EC 2.4.1.-). Catalysed by alpha 1,2-mannosyltransferase: PpBr36_04934.
  GDP-D-mannose + G10737 <=> GDP + G10842 (R09301, EC 2.4.1.-). Catalysed by alpha 1,2-mannosyltransferase: PpBr36_04934.
